Oxidative phosphorylation in Sphaeramia orbicularis

Class: Energy metabolism. Proteins placed by automatic annotation (unreviewed entries).

Other members. Genes: ENSSORG00005003653.1 (A0A672YNF0), LOC115411217 (A0A672Z5T9), LOC115419990 (A0A672ZKM5), LOC115423467 (A0A672ZW51), cox4i1 (A0A673A1B0), LOC115421476 (A0A673A492), ENSSORG00005016030.1 (A0A673AZT9), LOC115415957 (A0A673B020), LOC115416326 (A0A673BCI7), LOC115422955 (A0A673C0N0), LOC115420687 (A0A673C7R4), LOC115426131 (A0A673CHG1), ENSSORG00005024155.1 (A0A673CP45)
